A KEGG organism pathway
Organism: Sphingomicrobium maritimum (Prokaryotes > Bacteria > Alphaproteobacteria > Sphingomicrobium)
Genes are placed on KEGG's reference pathway by orthology. The organism may not use every step.
Only part of this genome's gene assignments is listed here.

[Reactions]
D-Glyceraldehyde 3-phosphate + Pyruvate <=> 1-Deoxy-D-xylulose 5-phosphate. Pyruvate + D-Glyceraldehyde 3-phosphate <=> 1-Deoxy-D-xylulose 5-phosphate + CO2 (R05636, EC 2.2.1.7). Catalysed by 1-deoxy-D-xylulose-5-phosphate synthase: dxs (WJT74_06035).
2-C-Methyl-D-erythritol 2,4-cyclodiphosphate => 1-Hydroxy-2-methyl-2-butenyl 4-diphosphate. 2-C-Methyl-D-erythritol 2,4-cyclodiphosphate + 2 Reduced ferredoxin <=> 1-Hydroxy-2-methyl-2-butenyl 4-diphosphate + H2O + 2 Oxidized ferredoxin (R08689, EC 1.17.7.1). Catalysed by (E)-4-hydroxy-3-methylbut-2-enyl-diphosphate synthase: ispG (WJT74_11335).
2-C-Methyl-D-erythritol 2,4-cyclodiphosphate => 1-Hydroxy-2-methyl-2-butenyl 4-diphosphate. 1-Hydroxy-2-methyl-2-butenyl 4-diphosphate + H2O + Oxidized flavodoxin <=> 2-C-Methyl-D-erythritol 2,4-cyclodiphosphate + Reduced flavodoxin (R10859, EC 1.17.7.3). Catalysed by (E)-4-hydroxy-3-methylbut-2-enyl-diphosphate synthase: ispG.
1-Hydroxy-2-methyl-2-butenyl 4-diphosphate => Isopentenyl diphosphate. 1-Hydroxy-2-methyl-2-butenyl 4-diphosphate + 2 Reduced ferredoxin + 2 H+ <=> Isopentenyl diphosphate + 2 Oxidized ferredoxin + H2O (R05884, EC 1.17.7.4). Catalysed by 4-hydroxy-3-methylbut-2-en-1-yl diphosphate reductase: ispH (WJT74_02995).
1-Hydroxy-2-methyl-2-butenyl 4-diphosphate => Dimethylallyl diphosphate. Dimethylallyl diphosphate + 2 Oxidized ferredoxin + H2O <=> 1-Hydroxy-2-methyl-2-butenyl 4-diphosphate + 2 Reduced ferredoxin + 2 H+ (R08210, EC 1.17.7.4). Catalysed by 4-hydroxy-3-methylbut-2-en-1-yl diphosphate reductase: ispH.

This pathway is Terpenoid backbone biosynthesis - Sphingomicrobium maritimum.
KEGG pathway smat00900
Class: Metabolism > Metabolism of terpenoids and polyketides
